Mureine biosynthesis in Agarivorans gilvus WH0801

Genome GCF_001420915.1 (Gammaproteobacteria); 11 of 11 orthologous groups present.

- MurA, UDP-N-acetylglucosamine enolpyruvyl transferase (COG0766; EC 2.5.1.7): AR383_RS08960 (WP_055732820.1, 421 aa)
  phosphoenolpyruvate + UDP-N-acetyl-alpha-D-glucosamine = UDP-N-acetyl-3-O-(1-carboxyvinyl)-alpha-D-glucosamine + phosphate
- MurB, UDP-N-acetylmuramate dehydrogenase (COG0812; 1.3.1.98): AR383_RS09785 (WP_055732961.1, 355 aa)
  UDP-N-acetyl-alpha-D-muramate + NADP(+) = UDP-N-acetyl-3-O-(1-carboxyvinyl)-alpha-D-glucosamine + NADPH + H(+)
- MurC, UDP-N-acetylmuramate-alanine ligase (COG0773; EC 6.3.2.8): AR383_RS08820 (WP_055732798.1, 484 aa), AR383_RS16420 (WP_055734103.1, 449 aa)
  UDP-N-acetyl-alpha-D-muramate + L-alanine + ATP = UDP-N-acetyl-alpha-D-muramoyl-L-alanine + ADP + phosphate + H(+)
- MurD, UDP-N-acetylmuramoylalanine-D-glutamate ligase (COG0771; EC 6.3.2.9): AR383_RS08835 (WP_055732800.1, 434 aa)
  UDP-N-acetyl-alpha-D-muramoyl-L-alanine + D-glutamate + ATP = UDP-N-acetyl-alpha-D-muramoyl-L-alanyl-D-glutamate + ADP + phosphate + H(+)
- MurE, UDP-N-acetylmuramyl tripeptide synthase (COG0769; EC 6.3.2.13): AR383_RS08850 (WP_055732803.1, 491 aa)
  UDP-N-acetyl-alpha-D-muramoyl-L-alanyl-D-glutamate + meso-2,6-diaminopimelate + ATP = UDP-N-acetyl-alpha-D-muramoyl-L-alanyl-gamma-D-glutamyl-meso-2,6-diaminopimelate + ADP + phosphate + H(+)
- MurF, UDP-N-acetylmuramyl pentapeptide synthase (COG0770; EC 6.3.2.10): AR383_RS08845 (WP_055732802.1, 459 aa)
  UDP-N-acetyl-alpha-D-muramoyl-L-alanyl-gamma-D-glutamyl-L-lysine + D-alanyl-D-alanine + ATP = UDP-N-acetyl-alpha-D-muramoyl-L-alanyl-gamma-D-glutamyl-L-lysyl-D-alanyl-D-alanine + ADP + phosphate + H(+)
- Rfe, UDP-N-acetylmuramyl pentapeptide phosphotransferase/UDP-N-acetylglucosamine-1-phosphate transferase (COG0472; EC 2.7.8.13): AR383_RS05080 (WP_055732163.1, 364 aa), AR383_RS08840 (WP_055732801.1, 360 aa)
  UDP-N-acetyl-alpha-D-muramoyl-L-alanyl-gamma-D-glutamyl-L-lysyl-D-alanyl-D-alanine + di-trans,octa-cis-undecaprenyl phosphate = Mur2Ac(oyl-L-Ala-gamma-D-Glu-L-Lys-D-Ala-D-Ala)-di-trans,octa-cis-undecaprenyl diphosphate + UMP
- MurG, UDP-N-acetylglucosamine:LPS N-acetylglucosamine transferase (COG0707; EC 2.4.1.227): AR383_RS08825 (WP_055732799.1, 360 aa)
  Mur2Ac(oyl-L-Ala-gamma-D-Glu-L-Lys-D-Ala-D-Ala)-di-trans,octa-cis-undecaprenyl diphosphate + UDP-N-acetyl-alpha-D-glucosamine = beta-D-GlcNAc-(1->4)-Mur2Ac(oyl-L-Ala-gamma-D-Glu-L-Lys-D-Ala-D-Ala)-di-trans,octa-cis-undecaprenyl diphosphate + UDP + H(+)
- MurI, Glutamate racemase (COG0796; EC 5.1.1.3): AR383_RS15130 (WP_055733891.1, 261 aa)
  L-glutamate = D-glutamate
- DdlA, D-alanine-D-alanine ligase (COG1181; EC 6.3.2.4): AR383_RS08815 (WP_055732797.1, 307 aa)
  2 D-alanine + ATP = D-alanyl-D-alanine + ADP + phosphate + H(+)
- Alr, Alanine racemase (COG0787; EC 5.1.1.1): AR383_RS08580 (WP_055732755.1, 359 aa), AR383_RS20870 (WP_055734881.1, 358 aa)
  L-alanine = D-alanine
